MapMan bin: Solute transport > carrier-mediated transport > DMT superfamily > nucleobase cation transporter (UPS)
Species: Selaginella moellendorffii
Database: MapMan bin assignment (PLAZA 5.0)
Identifier: 24.2.1.2
Parent bin: Solute transport > carrier-mediated transport > DMT superfamily

Genes assigned to this bin (2):
- SMO145G0087
- SMO301G0023
